L-phenylalanine biosynthesis in Streptomyces malaysiense

Class: Amino-acid biosynthesis. Proteins placed by automatic annotation (unreviewed entries).

Sub-pathway: phenylpyruvate from prephenate
Step 1 of 1: prephenate dehydratase (EC 4.2.1.51). Genes: VT52_015965 (A0A1J4Q032)
  prephenate + H(+) = 3-phenylpyruvate + CO2 + H2O [RHEA:21648]
